Pathway: Insect hormone biosynthesis - Bos javanicus (banteng)
KEGG pathway bjv00981
Organism: Bos javanicus (banteng) (Eukaryotes > Animals > Mammals > Artiodactyla)
Derived from the reference map by orthology, which does not show that the pathway is active here.
Only part of this genome's gene assignments is listed here.
Class: Metabolism > Metabolism of terpenoids and polyketides

[Reactions]
2-trans,6-trans-Farnesal => Farnesoic acid. 2-trans,6-trans-Farnesal + NAD+ + H2O <=> Farnesoic acid + NADH + H+ (R08146, EC 1.2.1.3). Catalysed by aldehyde dehydrogenase (NAD+): ALDH3A2 (133232145).
